# Protein translocation > nucleus > nucleocytoplasmic transport > nuclear pore complex (NPC) > inner ring > scaffold nucleoporin (CPR5)

Organism: Lotus japonicus
Source: MapMan bin assignment (PLAZA 5.0)

Genes assigned to this bin (1):
- Lj1g0026570

Identifier: 23.5.1.1.2.4
Parent bin: Protein translocation > nucleus > nucleocytoplasmic transport > nuclear pore complex (NPC) > inner ring
